Glyoxylate cycle in Mycolicibacterium bacteremicum

Class: Carbohydrate metabolism. Proteins placed by automatic annotation (unreviewed entries).

Sub-pathway: (S)-malate from isocitrate
Step 2 of 2: malate synthase (EC 2.3.3.9). Genes: glcB (BST17_20215, A0A1W9YSR0)
  glyoxylate + acetyl-CoA + H2O = (S)-malate + CoA + H(+) [RHEA:18181]
